One subsystem of EMBL GEMs Frankia inefficax EuI1c, a genome-scale metabolic model of Frankia inefficax EuI1c: 10 reactions and 8 genes.
The model file names no subsystems; reactions are grouped by the subsystem or pathway that their identifiers have in BiGG, VMH, KEGG or MetaCyc, so a group may be only a fragment of its pathway.

- NAD+ + Benzyl alcohol <-> H+ + NADH + Benzaldehyde in the cytosol. Benzyl alcohol dehydrogenase (EC 1.1.1.90), encoded by WP_013426157.1 or WP_013426159.1.
- H2O + NAD+ + Benzaldehyde -> 2 H+ + NADH + Benzoate in the cytosol. Benzaldehyde dehydrogenase (EC 1.2.1.29), encoded by WP_013426802.1.
- 4 H+ + Succinyl-CoA + Benzoate <-> Succinate + Benzoyl-CoA in the cytosol. Succinyl:benzoate CoA transferase, encoded by WP_013422359.1.
- Succinyl-CoA + Benzylsuccinate <-> Succinate + Benzylsuccinyl-CoA in the cytosol. Benzylsuccinate CoA-transferase (EC 2.8.3.15), encoded by WP_013424027.1 and WP_013427498.1.
- 4-Hydroxybenzoate + Succinyl-CoA <-> Succinate + 4 hydroxybenoyl CoA in the cytosol. Succinyl:4-hydroxybenzoate CoA transferase, encoded by WP_013422359.1.
- FADH2 + E-Phenylitaconyl-CoA -> FAD + Benzylsuccinyl-CoA in the cytosol. Benzylsuccinyl-CoA dehydrogenase, encoded by WP_013426744.1.
- Fumarate + Toluene <-> Benzylsuccinate in the cytosol. Benzylsuccinate synthase (EC 4.1.99.11), no gene assigned.
- H2O + E-Phenylitaconyl-CoA <-> (Hydroxymethylphenyl)succinyl-CoA in the cytosol. Phenylitaconyl-CoA hydratase (EC 4.2.1.-), encoded by WP_013426358.1.
- NAD+ + (Hydroxymethylphenyl)succinyl-CoA <-> H+ + NADH + O-Succinylbenzoyl-CoA in the cytosol. 2-[hydroxy(phenyl)methyl]-succinyl-CoA dehydrogenase, no gene assigned.
- H2O + NAD+ + 4-Hydroxybenzaldehyde -> 4-Hydroxybenzoate + 2 H+ + NADH in the cytosol. VNDH 2 (EC 1.2.1.64), encoded by WP_013426802.1.

Genes: WP_013426157.1, WP_013426159.1, WP_013426802.1, WP_013426744.1, WP_013424027.1, WP_013427498.1, WP_013426358.1, WP_013422359.1

Subsystem: Aromatic Compound degradation